Clusters of the STRING functional association network
Organism: Meyerozyma guilliermondii ATCC 6260

Mixed, incl. GTP-binding protein, orthogonal bundle domain superfamily, and Ribosomal protein S8e: PGUG_00591, PGUG_00628, NSA2, PGUG_02513, PGUG_03430, PGUG_04012
CDC6 association with the ORC:origin complex: PGUG_01612, PGUG_03585, PGUG_04126, PGUG_04707, PGUG_05408
Mixed, incl. RNA helicase, DEAD-box type, Q motif, and NUC153 domain: PGUG_00651, DBP9, PGUG_03842, DRS1, DBP4, DBP10, PGUG_04381, PGUG_04418, PGUG_04796, MAK5
Noc1p-Noc2p complex, and RNA helicase, DEAD-box type, Q motif: DBP9, PGUG_03842, PGUG_04381, PGUG_04796, MAK5
Mixed, incl. Zinc finger protein 622/Rei1/Reh1, and Proliferation-associated protein 2G4/ARX1: PGUG_00212, PGUG_00252, PGUG_00308, PGUG_00952, PGUG_01936, TIF6, PGUG_03668, PGUG_03772, IPI1, PGUG_04074, PGUG_04088, RIX1, PGUG_04325, IPI3, PGUG_05784
Mixed, incl. Sigma-54 interaction domain, ATP-binding site 1, and G-protein, beta subunit: PGUG_03668, PGUG_03772, IPI1, PGUG_04088, RIX1, IPI3
Ribosomal large subunit binding, and Zinc finger protein 622/Rei1/Reh1: PGUG_00212, TIF6, PGUG_04074, PGUG_04325, PGUG_05784
Mixed, incl. Glycine rich nucleic binding domain, and Initiation factor eIF-4 gamma, MA3: PGUG_00288, PGUG_01455, FAL1, SQS1, PGUG_03622, PXR1
Box H/ACA RNP complex, and Gar1/Naf1 RNA binding region: PGUG_00249, PGUG_00323, PGUG_03492, PGUG_04294, PGUG_05836
Mixed, incl. Histone-binding protein RBBP4, N-terminal, and Metaphase/anaphase transition of cell cycle: PGUG_01939, PGUG_03221, PGUG_04672, PGUG_04706, PGUG_05006
Nucleolar pre-ribosomal-associated protein 1, and ATP-dependent RNA helicase DEAD-box, conserved site: PGUG_00865, PGUG_02143, PGUG_03083, PGUG_03084, DBP6
tRNA methylation, and tRNA pseudouridine synthase: PGUG_00289, PGUG_00330, PGUG_00345, PGUG_00555, DUS3, PGUG_00778, TRM8, PGUG_01393, TRM7, PGUG_01738, PGUG_02056, PGUG_02426, PGUG_03244, PGUG_03578, TRM82, PGUG_05772
tRNA (guanine) methyltransferase activity, and tRNA pseudouridine synthase: PGUG_00330, PGUG_00345, PGUG_00778, TRM8, PGUG_01738, PGUG_02426, PGUG_03244, PGUG_03578, TRM82, PGUG_05772
tRNA (m1A) methyltransferase complex, and tRNA (guanine-N7-)-methyltransferase activity: PGUG_00330, PGUG_00778, TRM8, PGUG_01738, TRM82
Mixed, incl. Translation elongation factor binding, and rRNA (uridine-N3-)-methyltransferase activity: PGUG_01418, PGUG_01994, RRT14, PGUG_02407, PGUG_03135, PGUG_04724
Dbf4-dependent protein kinase complex, and MCM core complex: PGUG_03863, PGUG_03865, PGUG_05311, PGUG_05824, PGUG_05853
DUS-like, FMN-binding domain, and Possible Fer4-like domain in RNase L inhibitor, RLI: PGUG_00809, PGUG_02182, PGUG_02472, TSR3, PGUG_04517
Protein kinase CK2 complex, and 90S preribosome: PGUG_01110, PGUG_02081, PGUG_02468, PGUG_02686, PGUG_03028, RRP36, PGUG_05349
tRNA wobble uridine modification, and DNA methylase, N-6 adenine-specific, conserved site: PGUG_00039, PGUG_00059, NCS2, PGUG_00329, PGUG_00588, PGUG_01802, PGUG_02277, PGUG_02444, PGUG_03229, PGUG_03577, PGUG_04103, PGUG_04171, PGUG_04212, UBA4, NCS6, PGUG_05578
tRNA wobble uridine modification: PGUG_00039, PGUG_00059, NCS2, PGUG_00588, PGUG_03229, PGUG_03577, PGUG_04103, PGUG_04171, UBA4, NCS6
Elongator holoenzyme complex: PGUG_00059, PGUG_00588, PGUG_03229, PGUG_04103, PGUG_04171
eRF1 methyltransferase complex, and tRNA methyltransferase complex: PGUG_00329, PGUG_01802, PGUG_02277, PGUG_02444, PGUG_04212, PGUG_05578
Mixed, incl. GTP binding domain, and SpoU rRNA Methylase family: PGUG_00038, PGUG_01024, PGUG_01833, PGUG_02151, PGUG_03095, PGUG_03133, PGUG_03384, PGUG_03495, PGUG_04092, PGUG_04446, PGUG_04534, PGUG_04922, PGUG_04995, PGUG_05215, PGUG_05837
GTP binding domain, and SpoU rRNA Methylase family: PGUG_00038, PGUG_01024, PGUG_03495, PGUG_04092, PGUG_04922, PGUG_05837
Endoplasmic reticulum vesicle transporter, and Mitochondrial tRNA wobble uridine modification: PGUG_02151, PGUG_03133, PGUG_03384, PGUG_04995, PGUG_05215
tRNA aminoacylation: PGUG_00157, PGUG_00179, ALA1, PGUG_00305, PGUG_00306, PGUG_00406, PGUG_00414, PGUG_00547, PGUG_00608, PGUG_00691, PGUG_01182, PGUG_01408, PGUG_01430, PGUG_01438, PET112, PGUG_01668, PGUG_01683, PGUG_01895, PGUG_01899, PGUG_01914, PGUG_02057, SLX1, PGUG_02312, PGUG_02395, GTF1, PGUG_02687, PGUG_02743, PGUG_02759, PGUG_02829, PGUG_02945, HER2, PGUG_03043, PGUG_03047, PGUG_03540, PGUG_03636, PGUG_03866, PGUG_04127, PGUG_04310, PGUG_04323, PGUG_04748, PGUG_04823, PGUG_05104, PGUG_05127, PGUG_05212, PGUG_05226, PGUG_05518, PGUG_05629, PGUG_05630, PGUG_05633
tRNA aminoacylation: PGUG_00157, PGUG_00179, ALA1, PGUG_00305, PGUG_00306, PGUG_00406, PGUG_00414, PGUG_00547, PGUG_00608, PGUG_00691, PGUG_01182, PGUG_01408, PGUG_01430, PGUG_01438, PET112, PGUG_01668, PGUG_01683, PGUG_01895, PGUG_01899, PGUG_01914, PGUG_02057, SLX1, PGUG_02395, GTF1, PGUG_02687, PGUG_02743, PGUG_02829, PGUG_02945, HER2, PGUG_03043, PGUG_03047, PGUG_03540, PGUG_03636, PGUG_03866, PGUG_04127, PGUG_04310, PGUG_04748, PGUG_04823, PGUG_05212, PGUG_05226, PGUG_05518, PGUG_05629, PGUG_05630, PGUG_05633
tRNA aminoacylation for protein translation: PGUG_00157, PGUG_00179, ALA1, PGUG_00305, PGUG_00306, PGUG_00406, PGUG_00414, PGUG_00608, PGUG_00691, PGUG_01182, PGUG_01408, PGUG_01430, PGUG_01438, PGUG_01668, PGUG_01683, PGUG_01895, PGUG_01899, PGUG_01914, PGUG_02057, PGUG_02395, PGUG_02687, PGUG_02743, PGUG_02829, PGUG_02945, PGUG_03043, PGUG_03540, PGUG_03636, PGUG_03866, PGUG_04127, PGUG_04310, PGUG_04748, PGUG_05212, PGUG_05518, PGUG_05630
tRNA aminoacylation for protein translation: PGUG_00157, PGUG_00179, ALA1, PGUG_00305, PGUG_00306, PGUG_00406, PGUG_00414, PGUG_00691, PGUG_01408, PGUG_01430, PGUG_01668, PGUG_01683, PGUG_01895, PGUG_01899, PGUG_02057, PGUG_02395, PGUG_02687, PGUG_02743, PGUG_02829, PGUG_02945, PGUG_03043, PGUG_03540, PGUG_03636, PGUG_03866, PGUG_04127, PGUG_04310, PGUG_04748, PGUG_05518, PGUG_05630
tRNA Aminoacylation: PGUG_00157, PGUG_00179, PGUG_00305, PGUG_00306, PGUG_00406, PGUG_00414, PGUG_00691, PGUG_01408, PGUG_01430, PGUG_01668, PGUG_01895, PGUG_01899, PGUG_02057, PGUG_02395, PGUG_02687, PGUG_02743, PGUG_02829, PGUG_02945, PGUG_03043, PGUG_03540, PGUG_03636, PGUG_03866, PGUG_05630
Selenoamino acid metabolism, and Mitochondrial tRNA aminoacylation: PGUG_00157, PGUG_00179, PGUG_00406, PGUG_00414, PGUG_01408, PGUG_01430, PGUG_01668, PGUG_01895, PGUG_01899, PGUG_02057, PGUG_02829, PGUG_03043, PGUG_05630
Selenoamino acid metabolism: PGUG_00406, PGUG_00414, PGUG_01430, PGUG_01895, PGUG_02057, PGUG_03043, PGUG_05630
Unwinding of DNA, and Minichromosome  maintenance proteins: PGUG_00194, PGUG_00359, PGUG_02276, PGUG_03230, PGUG_03500, PGUG_05058, PGUG_05721
tRNA synthetases class I (W and Y): PGUG_02395, PGUG_02687, PGUG_02743, PGUG_03540, PGUG_03636
Anticodon-binding domain superfamily, and alanyl-tRNA aminoacylation: ALA1, PGUG_01683, PGUG_04127, PGUG_04310, PGUG_04748, PGUG_05518
phenylalanyl-tRNA aminoacylation, and aspartyl-tRNA aminoacylation: PGUG_00608, PGUG_01182, PGUG_01438, PGUG_01914, PGUG_05212
glutamyl-tRNA(Gln) amidotransferase complex, and Asparagine-tRNA ligase: PET112, SLX1, GTF1, HER2, PGUG_05629, PGUG_05633
Mixed, incl. Ribose-phosphate pyrophosphokinase, and YchF, C-terminal domain: PGUG_01759, PGUG_02157, PGUG_02175, PGUG_02261, PGUG_02477, RBK1, PGUG_03731, PGUG_04071, PGUG_04254, PGUG_04255, PGUG_04285, PGUG_05233
Ribose-phosphate pyrophosphokinase, and NUDIX hydrolase, conserved site: PGUG_02175, PGUG_02261, PGUG_02477, RBK1, PGUG_03731, PGUG_05233
Mixed, incl. Exonuclease domain in DNA-polymerase alpha and epsilon chain, ribonuclease T and other exonucleases, and Exoribonuclease II activity: PGUG_00399, PGUG_01485, STS1, PGUG_02317, PGUG_02338, PGUG_03144, PGUG_03191, PGUG_03672, PGUG_05022, BMT2, PGUG_05306
